Organism: Spirodela polyrhiza
Source: MapMan bin assignment (PLAZA 5.0)

Genes assigned to this bin (6):
Spipo3G0104600, Spipo7G0039300, Spipo3G0010000, Spipo0G0146800, Spipo14G0036300, Spipo13G0014500

MapMan bin: Cytoskeleton organisation > microtubular network > microtubule dynamics > cortical microtubule organisation > regulatory protein (CORD)
Identifier: 20.1.5.4.2
Parent bin: Cytoskeleton organisation > microtubular network > microtubule dynamics > cortical microtubule organisation
